Organism: Cyanidioschyzon merolae
Source: MapMan bin assignment (Mercator4 X4, Ensembl Plants 39)

Genes assigned to this bin (4):
CYME_CMC034C, CYME_CMT533C, CYME_CMM066C, glmS

MapMan bin: Enzyme classification > EC_2 transferases > EC_2 > 6 transferase transferring nitrogenous group
Identifier: 50.2.6
Parent bin: Enzyme classification > EC_2 transferases
